# RNA biosynthesis > transcriptional regulation > MYB  transcription factor superfamily > transcription factor (GARP)

Organism: Hordeum vulgare
Source: MapMan bin assignment (PLAZA 5.0)

Genes assigned to this bin (40):
Horvu_MOREX_7H01G487500, Horvu_MOREX_7H01G398400, Horvu_MOREX_7H01G533600, Horvu_MOREX_3H01G210100, Horvu_MOREX_6H01G476300, Horvu_MOREX_5H01G301900, Horvu_MOREX_6H01G411200, Horvu_MOREX_5H01G581200, Horvu_MOREX_5H01G344400, Horvu_MOREX_4H01G487800, Horvu_MOREX_6H01G227600, Horvu_MOREX_5H01G104200, Horvu_MOREX_6H01G207500, Horvu_MOREX_5H01G302000, Horvu_MOREX_4H01G077100, Horvu_MOREX_2H01G375900, Horvu_MOREX_6H01G406900, Horvu_MOREX_3H01G120800, Horvu_MOREX_1H01G439900, Horvu_MOREX_6H01G129000, Horvu_MOREX_7H01G575600, Horvu_MOREX_7H01G639800, Horvu_MOREX_5H01G112300, Horvu_MOREX_7H01G640000, Horvu_MOREX_2H01G674700,
Horvu_MOREX_5H01G583100, Horvu_MOREX_1H01G435500, Horvu_MOREX_3H01G149700, Horvu_MOREX_7H01G464800, Horvu_MOREX_2H01G625700, Horvu_MOREX_7H01G639700, Horvu_MOREX_4H01G276600, Horvu_MOREX_6H01G014500, Horvu_MOREX_7H01G651400, Horvu_MOREX_2H01G110700, Horvu_MOREX_7H01G639900, Horvu_MOREX_2H01G039800, Horvu_MOREX_2H01G132200, Horvu_MOREX_4H01G273700, Horvu_MOREX_6H01G571400

Identifier: 15.5.2.3
Parent bin: RNA biosynthesis > transcriptional regulation > MYB  transcription factor superfamily
